Transport, Outer Membrane Porin in Clostridium taeniosporum 1 k
Subsystem of EMBL GEMs Clostridium taeniosporum 1 k, a genome-scale metabolic model of Clostridium taeniosporum 1 k. It holds 72 reactions and 1 gene.
The model file names no subsystems; reactions are grouped by the subsystem or pathway that their identifiers have in BiGG, VMH, KEGG or MetaCyc, so a group may be only a fragment of its pathway.

1. 23cAMP transport via diffusion (extracellular to periplasm) (23CAMPtex)
   2',3'-Cyclic AMP [extracellular space] ⇌ 2',3'-Cyclic AMP [periplasm]

2. 23cCMP transport via diffusion (extracellular to periplasm) (23CCMPtex)
   2',3'-Cyclic CMP [extracellular space] ⇌ 2',3'-Cyclic CMP [periplasm]

3. 23cGMP transport via diffusion (extracellular to periplasm) (23CGMPtex)
   2',3'-Cyclic GMP [extracellular space] ⇌ 2',3'-Cyclic GMP [periplasm]

4. 23cUMP transport via diffusion (extracellular to periplasm) (23CUMPtex)
   2',3'-Cyclic UMP [extracellular space] ⇌ 2',3'-Cyclic UMP [periplasm]

5. LalaDgluMdap (tripeptide) transport via diffusion (extracellular to periplasm) (3PEPTtex)
   L-alanine-D-glutamate-meso-2,6-diaminoheptanedioate [extracellular space] ⇌ L-alanine-D-glutamate-meso-2,6-diaminoheptanedioate [periplasm]

6. N-Acetyl-D-glucosamine transport via diffusion (extracellular to periplasm) (ACGAtex)
   N-Acetyl-D-glucosamine [extracellular space] ⇌ N-Acetyl-D-glucosamine [periplasm]

7. Acetate transport via diffusion (extracellular to periplasm) (ACtex)
   Acetate [extracellular space] ⇌ Acetate [periplasm]
   Genes: WP_069679094.1

8. Adenine transport via diffusion (extracellular to periplasm) (ADEtex)
   Adenine [extracellular space] ⇌ Adenine [periplasm]

9. D-alanyl-D-alanine (DalaDala) transport via diffusion (extracellular to periplasm) (ALAALAtex)
   D-Alanyl-D-alanine [extracellular space] ⇌ D-Alanyl-D-alanine [periplasm]

10. GlcNAc-anhMurNAc transport via diffusion (extracellular to periplasm) (ANHGMtex)
   N-Acetyl-D-glucosamine(anhydrous)N-Acetylmuramic acid [extracellular space] ⇌ N-Acetyl-D-glucosamine(anhydrous)N-Acetylmuramic acid [periplasm]

11. L-arginine transport via diffusion (extracellular to periplasm) (ARGtex)
   L-Arginine [extracellular space] ⇌ L-Arginine [periplasm]

12. L-aspartate transport via diffusion (extracellular to periplasm) (ASPtex)
   L-Aspartate [extracellular space] ⇌ L-Aspartate [periplasm]

13. Butyrate transport via diffusion (extracellular to periplasm) (BUTtex)
   Butyrate (n-C4:0) [extracellular space] ⇌ Butyrate (n-C4:0) [periplasm]
   Genes: WP_069679094.1

14. Calcium (Ca+2) transport via diffusion (extracellular to periplasm) (CA2tex), EC 3.6.3.8
   Calcium [extracellular space] ⇌ Calcium [periplasm]
   Genes: WP_069679094.1

15. Cadmium (Cd+2) transport via diffusion (extracellular to periplasm) (CD2tex)
   Cadmium [extracellular space] ⇌ Cadmium [periplasm]
   Genes: WP_069679094.1

16. Choline transport via diffusion (extracellular to periplasm) (CHLtex)
   Choline [extracellular space] ⇌ Choline [periplasm]

17. Chloride (Cl-1) transport via diffusion (extracellular to periplasm) (CLtex)
   Chloride [extracellular space] ⇌ Chloride [periplasm]
   Genes: WP_069679094.1

18. CO2 transport via diffusion (extracellular to periplasm) (CO2tex)
   CO2 [extracellular space] ⇌ CO2 [periplasm]
   Genes: WP_069679094.1

19. Cobalt (Co+2) transport via diffusion (extracellular to periplasm) (COBALT2tex)
   Co2+ [extracellular space] ⇌ Co2+ [periplasm]
   Genes: WP_069679094.1

20. Copper (Cu+2) transport via diffusion (extracellular to periplasm) (CU2tex)
   Cu2+ [extracellular space] ⇌ Cu2+ [periplasm]
   Genes: WP_069679094.1

21. Cytidine transport via diffusion (extracellular to periplasm) (CYTDtex)
   Cytidine [extracellular space] ⇌ Cytidine [periplasm]

22. D-Alanine transport via diffusion (extracellular to periplasm) (DALAtex)
   D-Alanine [extracellular space] ⇌ D-Alanine [periplasm]

23. Ethanolamine transport via diffusion (extracellular) (ETHAtex)
   Ethanolamine [extracellular space] ⇌ Ethanolamine [periplasm]

24. Ethanol transport via diffusion (extracellular to periplasm) (ETOHtex)
   Ethanol [extracellular space] ⇌ Ethanol [periplasm]
   Genes: WP_069679094.1

25. Fructose 6-phosphate transport via diffusion (extracellular to periplasm) (F6Ptex)
   D-Fructose 6-phosphate [extracellular space] ⇌ D-Fructose 6-phosphate [periplasm]

26. Iron (II) transport via diffusion (extracellular to periplasm) (FE2tex)
   Fe2+ [extracellular space] ⇌ Fe2+ [periplasm]
   Genes: WP_069679094.1

27. Iron (III) transport via diffusion (extracellular to periplasm) (FE3tex)
   Fe3+ [extracellular space] ⇌ Fe3+ [periplasm]
   Genes: WP_069679094.1

28. Formate transport via diffusion (extracellular to periplasm) (FORtex)
   Formate [extracellular space] ⇌ Formate [periplasm]
   Genes: WP_069679094.1

29. D-fructose transport via diffusion (extracellular to periplasm) (FRUtex)
   D-Fructose [extracellular space] ⇌ D-Fructose [periplasm]

30. Glycero-3-phosphocholine transport via diffusion (extracellular to periplasm) (G3PCtex)
   Sn-Glycero-3-phosphocholine [extracellular space] ⇌ Sn-Glycero-3-phosphocholine [periplasm]

31. Glycero-3-phospho-1-inositol transport via diffusion (extracellular to periplasm) (G3PItex)
   Sn-Glycero-3-phospho-1-inositol [extracellular space] ⇌ Sn-Glycero-3-phospho-1-inositol [periplasm]

32. Glycerophosphserine transport via diffusion (extracellular to periplasm) (G3PStex)
   Glycerophosphoserine [extracellular space] ⇌ Glycerophosphoserine [periplasm]

33. Glucose 6-phosphate transport via diffusion (extracellular to periplasm) (G6Ptex)
   D-Glucose 6-phosphate [extracellular space] ⇌ D-Glucose 6-phosphate [periplasm]

34. D-galactose transport via diffusion (extracellular to periplasm) (GALtex)
   D-Galactose [extracellular space] ⇌ D-Galactose [periplasm]

35. D-glucosamine 6-phosphate transport via diffusion (extracellular to periplasm) (GAMAN6Ptex)
   D-Glucosamine 6-phosphate [extracellular space] ⇌ D-Glucosamine 6-phosphate [periplasm]

36. D-glucuronat transport via diffusion (extracellular to periplasm) (GLCURtex)
   D-Glucuronate [extracellular space] ⇌ D-Glucuronate [periplasm]
   Genes: WP_069679094.1

37. Glycerol-3-phosphate transport via diffusion (extracellular to periplasm) (GLYC3Ptex)
   Glycerol 3-phosphate [extracellular space] ⇌ Glycerol 3-phosphate [periplasm]

38. Glycerol transport via diffusion (extracellular to periplasm) (GLYCtex)
   Glycerol [extracellular space] ⇌ Glycerol [periplasm]
   Genes: WP_069679094.1

39. Guanosine transport via diffusion (extracellular to periplasm) (GSNtex)
   Guanosine [extracellular space] ⇌ Guanosine [periplasm]

40. H2O transport via diffusion (extracellular to periplasm) (H2Otex)
   H2O [extracellular space] ⇌ H2O [periplasm]
   Genes: WP_069679094.1 (can also be spontaneous)

41. H2s transport via diffusion (extracellular to periplasm) (H2Stex)
   Hydrogen sulfide [extracellular space] ⇌ Hydrogen sulfide [periplasm]

42. Hydrogen transport via diffusion (extracellular to periplasm) (H2tex)
   H2 [extracellular space] ⇌ H2 [periplasm]
   Genes: WP_069679094.1

43. Proton transport via diffusion (extracellular to periplasm) (Htex)
   H+ [extracellular space] ⇌ H+ [periplasm]
   Genes: WP_069679094.1

44. Hexanoate transport via diffusion (extracellular to periplasm) (HXAtex)
   Hexanoate (n-C6:0) [extracellular space] ⇌ Hexanoate (n-C6:0) [periplasm]

45. Hypoxanthine transport via diffusion (extracellular to periplasm) (HYXNtex)
   Hypoxanthine [extracellular space] ⇌ Hypoxanthine [periplasm]
   Genes: WP_069679094.1

46. L-isoleucine transport via diffusion (extracellular to periplasm) (ILEtex)
   L-Isoleucine [extracellular space] ⇌ L-Isoleucine [periplasm]
   Genes: WP_069679094.1

47. L-leucine transport via diffusion (extracellular to periplasm) (LEUtex)
   L-Leucine [extracellular space] ⇌ L-Leucine [periplasm]
   Genes: WP_069679094.1

48. L-lysine transport via diffusion (extracellular to periplasm) (LYStex)
   L-Lysine [extracellular space] ⇌ L-Lysine [periplasm]
   Genes: WP_069679094.1

49. Mannose 6-phosphate transport via diffusion (extracellular to periplasm) (MAN6Ptex)
   D-Mannose 6-phosphate [extracellular space] ⇌ D-Mannose 6-phosphate [periplasm]

50. Methanol transport via diffusion (extracellular to periplasm) (MEOHtex)
   Methanol [extracellular space] ⇌ Methanol [periplasm]
   Genes: WP_069679094.1

51. Magnesium (Mg+2) transport via diffusion (extracellular to periplasm) (MG2tex)
   Magnesium [extracellular space] ⇌ Magnesium [periplasm]
   Genes: WP_069679094.1

52. Manganese (Mn+2) transport via diffusion (extracellular to periplasm) (MNtex)
   Mn2+ [extracellular space] ⇌ Mn2+ [periplasm]
   Genes: WP_069679094.1

53. Molybdate transport via diffusion (extracellular to periplasm) (MOBDtex)
   Molybdate [extracellular space] ⇌ Molybdate [periplasm]
   Genes: WP_069679094.1

54. Nitrious oxide transport via diffusion (extracellular to periplasm) (N2Otex)
   Nitrous oxide [extracellular space] ⇌ Nitrous oxide [periplasm]

55. Sodium transport via diffusion (extracellular to periplasm) (NAtex)
   Sodium [extracellular space] ⇌ Sodium [periplasm]
   Genes: WP_069679094.1

56. Ammonia transport via diffusion (extracellular to periplasm) (NH4tex)
   Ammonium [extracellular space] ⇌ Ammonium [periplasm]
   Genes: WP_069679094.1 (can also be spontaneous)

57. Nickel transport via diffusion (extracellular to periplasm) (NI2tex)
   Nickel [extracellular space] ⇌ Nickel [periplasm]
   Genes: WP_069679094.1

58. Nitrite transport via diffusion (extracellular to periplasm) (NO2tex)
   Nitrite [extracellular space] ⇌ Nitrite [periplasm]
   Genes: WP_069679094.1

59. Nitrate transport via diffusion (extracellular to periplasm) (NO3tex)
   Nitrate [extracellular space] ⇌ Nitrate [periplasm]
   Genes: WP_069679094.1

60. Phosphate transport via diffusion (extracellular to periplasm) (PItex)
   Phosphate [extracellular space] ⇌ Phosphate [periplasm]
   Genes: WP_069679094.1

61. Propionate transport via diffusion (PPAtex)
   Propionate (n-C3:0) [extracellular space] ⇌ Propionate (n-C3:0) [periplasm]
   Genes: WP_069679094.1

62. L-proline transport via diffusion (extracellular to periplasm) (PROtex)
   L-Proline [extracellular space] ⇌ L-Proline [periplasm]

63. Putrescine transport via diffusion (extracellular to periplasm) (PTRCtex)
   Putrescine [extracellular space] ⇌ Putrescine [periplasm]

64. Pyruvate transport via diffusion (extracellular to periplasm) (PYRtex)
   Pyruvate [extracellular space] ⇌ Pyruvate [periplasm]
   Genes: WP_069679094.1

65. Ribose transport via diffusion (extracellular to periplasm) (RIBtex)
   D-Ribose [extracellular space] ⇌ D-Ribose [periplasm]

66. Sulfite transport via diffusion (extracellular to periplasm) (SO3tex)
   Sulfite [extracellular space] ⇌ Sulfite [periplasm]
   Genes: WP_069679094.1

67. Sulfate transport via diffusion (extracellular to periplasm) (SO4tex)
   Sulfate [extracellular space] ⇌ Sulfate [periplasm]
   Genes: WP_069679094.1

68. L-threonine transport via diffusion (extracellular to periplasm) (THRtex)
   L-Threonine [extracellular space] ⇌ L-Threonine [periplasm]

69. Trehalose transport via diffusion (extracellular to periplasm) (TREtex)
   Trehalose [extracellular space] ⇌ Trehalose [periplasm]

70. Thiosulfate transport via diffusion (extracellular to periplasm) (TSULtex)
   Thiosulfate [extracellular space] ⇌ Thiosulfate [periplasm]
   Genes: WP_069679094.1

71. L-valine transport via diffusion (extracellular to periplasm) (VALtex)
   L-Valine [extracellular space] ⇌ L-Valine [periplasm]
   Genes: WP_069679094.1

72. Zinc (Zn+2) transport via diffusion (extracellular to periplasm) (Zn2tex)
   Zinc [extracellular space] ⇌ Zinc [periplasm]
   Genes: WP_069679094.1